L-threonine biosynthesis in Thomasclavelia spiroformis DSM 1552

Class: Amino-acid biosynthesis. Proteins placed by automatic annotation (unreviewed entries).

Sub-pathway: L-threonine from L-aspartate
Step 1 of 5: aspartate kinase (EC 2.7.2.4). Genes: CLOSPI_00206 (B1BZ49), CLOSPI_00493 (B1BZW6)
  L-aspartate + ATP = 4-phospho-L-aspartate + ADP [RHEA:23776]
Step 2 of 5: aspartate-semialdehyde dehydrogenase (EC 1.2.1.11). Genes: asd (CLOSPI_00205, B1BZ48)
  L-aspartate 4-semialdehyde + phosphate + NADP(+) = 4-phospho-L-aspartate + NADPH + H(+) [RHEA:24284]
Step 3 of 5: homoserine dehydrogenase (EC 1.1.1.3). Genes: CLOSPI_00207 (B1BZ50)
  L-homoserine + NADP(+) = L-aspartate 4-semialdehyde + NADPH + H(+) [RHEA:15761]
Step 4 of 5: homoserine kinase (EC 2.7.1.39). Genes: thrB (CLOSPI_00209, B1BZ52)
  L-homoserine + ATP = O-phospho-L-homoserine + ADP + H(+) [RHEA:13985]
